Fatty Acid Degradation in Caldilinea aerophila DSM 14535 NBRC 104270
Subsystem of EMBL GEMs Caldilinea aerophila DSM 14535 NBRC 104270, a genome-scale metabolic model of Caldilinea aerophila DSM 14535 NBRC 104270. It holds 3 reactions and 5 genes.
The model file names no subsystems; reactions are grouped by the subsystem or pathway that their identifiers have in BiGG, VMH, KEGG or MetaCyc, so a group may be only a fragment of its pathway.

1. Acyl-CoA dehydrogenase (butanoyl-CoA), EC 1.3.99.2
   Crotonoyl-CoA + H+ + Nicotinamide adenine dinucleotide - reduced => Butanoyl-CoA + Nicotinamide adenine dinucleotide  (cytosol)
   Genes: WP_014434026.1 or WP_014434182.1 or WP_044276148.1

2. Acyl-CoA dehydrogenase (hexanoyl-CoA), EC 1.3.1.44
   H+ + Trans-Hex-2-enoyl-CoA + Nicotinamide adenine dinucleotide - reduced => Hexanoyl-CoA (n-C6:0CoA) + Nicotinamide adenine dinucleotide  (cytosol)
   Genes: WP_014434182.1 or WP_044276148.1

3. Fatty acid  CoA ligase  tetradecanoate
   ATP + Coenzyme A + Tetradecanoate (n-C14:0) => AMP + Diphosphate + Tetradecanoyl-CoA (n-C14:0CoA)  (cytosol)
   Genes: WP_014432844.1 or WP_044276548.1

Genes: WP_014434026.1, WP_014434182.1, WP_044276148.1, WP_014432844.1, WP_044276548.1